Protein translocation > nucleus > nucleocytoplasmic transport > cargo receptor activities > transport karyopherin (TNPO3)
Spirodela polyrhiza, MapMan bin assignment (PLAZA 5.0)

Identifier: 23.5.1.2.15
Parent bin: Protein translocation > nucleus > nucleocytoplasmic transport > cargo receptor activities

Genes assigned to this bin (2):
- Spipo4G0029100
- Spipo1G0004900
